Glycine biosynthesis in Flavobacterium columnare ATCC 49512

Class: Amino-acid biosynthesis. Proteins placed by automatic annotation (unreviewed entries).

Sub-pathway: glycine from L-serine
Step 1 of 1: glycine hydroxymethyltransferase (EC 2.1.2.1). Genes: glyA (FCOL_05710, G8XAA9)
  (6R)-5,10-methylene-5,6,7,8-tetrahydrofolate + glycine + H2O = (6S)-5,6,7,8-tetrahydrofolate + L-serine [RHEA:15481]
